Organism: Saccharothrix australiensis. Proteins placed by automatic annotation (unreviewed entries).

Sub-pathway: L-glutamate from L-proline
Step 1 of 2: proline dehydrogenase (EC 1.5.5.2). Genes: C8E97_1522 (A0A495VUF0), C8E97_6651 (A0A495W8Z6)
  L-proline + a quinone = (S)-1-pyrroline-5-carboxylate + a quinol + H(+) [RHEA:23784]
Step 2 of 2: L-glutamate gamma-semialdehyde dehydrogenase (EC 1.2.1.88). Genes: C8E97_1523 (A0A495VVP6), C8E97_6172 (A0A495W709)
  L-glutamate 5-semialdehyde + NAD(+) + H2O = L-glutamate + NADH + 2 H(+) [RHEA:30235]

Pathway: L-proline degradation into L-glutamate (amino-acid degradation) in Saccharothrix australiensis.
